RNA processing > organelle machinery > RNA modification > C-to-U RNA editing > PPR-type RNA editing factor activities > RNA editing factor (CRR2)
Oryza sativa Kitaake, MapMan bin assignment (PLAZA 5.0)

Identifier: 16.11.3.3.4.62
Parent bin: RNA processing > organelle machinery > RNA modification > C-to-U RNA editing > PPR-type RNA editing factor activities

Genes assigned to this bin (1):
- OsKitaake01g399400
